Pathway: Peptidoglycan biosynthesis - Magnetospirillum sp. XM-1
KEGG pathway magx00550
Organism: Magnetospirillum sp. XM-1 (Prokaryotes > Bacteria > Alphaproteobacteria > Magnetospirillum)
Genes are placed on KEGG's reference pathway by orthology. The organism may not use every step.
Class: Metabolism > Glycan biosynthesis and metabolism

Reactions:
UDP-N-acetyl-alpha-D-glucosamine => UDP-N-acetyl-3-(1-carboxyvinyl)-D-glucosamine. Phosphoenolpyruvate + UDP-N-acetyl-alpha-D-glucosamine <=> UDP-N-acetyl-3-(1-carboxyvinyl)-D-glucosamine + Orthophosphate (R00660, EC 2.5.1.7). Catalysed by UDP-N-acetylglucosamine 1-carboxyvinyltransferase: murA (XM1_2689).
UDP-N-acetyl-3-(1-carboxyvinyl)-D-glucosamine => UDP-N-acetylmuramate. UDP-N-acetylmuramate + NAD+ <=> UDP-N-acetyl-3-(1-carboxyvinyl)-D-glucosamine + NADH + H+ (R03191, EC 1.3.1.98). Catalysed by UDP-N-acetylmuramate dehydrogenase: murB (XM1_1509).
UDP-N-acetylmuramate => UDP-N-acetylmuramoyl-L-alanine. ATP + UDP-N-acetylmuramate + L-Alanine <=> ADP + Orthophosphate + UDP-N-acetylmuramoyl-L-alanine (R03193, EC 6.3.2.8). Catalysed by UDP-N-acetylmuramate--alanine ligase: murC (XM1_1510), XM1_1061.
UDP-N-acetylmuramoyl-L-alanine => UDP-N-acetylmuramoyl-L-alanyl-D-glutamate. ATP + UDP-N-acetylmuramoyl-L-alanine + D-Glutamate <=> ADP + Orthophosphate + UDP-N-acetylmuramoyl-L-alanyl-D-glutamate (R02783, EC 6.3.2.9). Catalysed by UDP-N-acetylmuramoylalanine--D-glutamate ligase: murD (XM1_1513).
UDP-N-acetylmuramoyl-L-alanyl-gamma-D-glutamyl-L-lysine + D-Alanyl-D-alanine => UDPMurNAc(oyl-L-Ala-D-gamma-Glu-L-Lys-D-Ala-D-Ala). ATP + UDP-N-acetylmuramoyl-L-alanyl-gamma-D-glutamyl-L-lysine + D-Alanyl-D-alanine <=> ADP + Orthophosphate + UDPMurNAc(oyl-L-Ala-D-gamma-Glu-L-Lys-D-Ala-D-Ala) (R04573, EC 6.3.2.10). Catalysed by UDP-N-acetylmuramoyl-tripeptide--D-alanyl-D-alanine ligase: murF (XM1_1515).
UDPMurNAc(oyl-L-Ala-D-gamma-Glu-L-Lys-D-Ala-D-Ala) + di-trans,poly-cis-Undecaprenyl phosphate => MurAc(oyl-L-Ala-D-gamma-Glu-L-Lys-D-Ala-D-Ala)-diphospho-undecaprenol. UDPMurNAc(oyl-L-Ala-D-gamma-Glu-L-Lys-D-Ala-D-Ala) + di-trans,poly-cis-Undecaprenyl phosphate <=> UMP + MurAc(oyl-L-Ala-D-gamma-Glu-L-Lys-D-Ala-D-Ala)-diphospho-undecaprenol (R05629, EC 2.7.8.13). Catalysed by phospho-N-acetylmuramoyl-pentapeptide-transferase: mraY (XM1_1514).
MurAc(oyl-L-Ala-D-gamma-Glu-L-Lys-D-Ala-D-Ala)-diphospho-undecaprenol => Undecaprenyl-diphospho-N-acetylmuramoyl-(N-acetylglucosamine)-L-alanyl-gamma-D-glutamyl-L-lysyl-D-alanyl-D-alanine. MurAc(oyl-L-Ala-D-gamma-Glu-L-Lys-D-Ala-D-Ala)-diphospho-undecaprenol + UDP-N-acetyl-alpha-D-glucosamine <=> Undecaprenyl-diphospho-N-acetylmuramoyl-(N-acetylglucosamine)-L-alanyl-gamma-D-glutamyl-L-lysyl-D-alanyl-D-alanine + UDP (R05662, EC 2.4.1.227). Catalysed by UDP-N-acetylglucosamine--N-acetylmuramyl-(pentapeptide) pyrophosphoryl-undecaprenol N-acetylglucosamine transferase: murG (XM1_1511).
UDP-N-acetylmuramoyl-L-alanyl-D-glutamate => UDP-N-acetylmuramoyl-L-alanyl-gamma-D-glutamyl-meso-2,6-diaminopimelate. ATP + UDP-N-acetylmuramoyl-L-alanyl-D-glutamate + meso-2,6-Diaminoheptanedioate <=> ADP + Orthophosphate + UDP-N-acetylmuramoyl-L-alanyl-gamma-D-glutamyl-meso-2,6-diaminopimelate (R02788, EC 6.3.2.13). Catalysed by UDP-N-acetylmuramoyl-L-alanyl-D-glutamate--2,6-diaminopimelate ligase: murE (XM1_1516).
UDP-N-acetylmuramoyl-L-alanyl-gamma-D-glutamyl-meso-2,6-diaminopimelate + D-Alanyl-D-alanine => UDP-N-acetylmuramoyl-L-alanyl-D-glutamyl-6-carboxy-L-lysyl-D-alanyl-D-alanine. ATP + UDP-N-acetylmuramoyl-L-alanyl-gamma-D-glutamyl-meso-2,6-diaminopimelate + D-Alanyl-D-alanine <=> ADP + Orthophosphate + UDP-N-acetylmuramoyl-L-alanyl-D-glutamyl-6-carboxy-L-lysyl-D-alanyl-D-alanine (R04617, EC 6.3.2.10). Catalysed by UDP-N-acetylmuramoyl-tripeptide--D-alanyl-D-alanine ligase: murF.
UDP-N-acetylmuramoyl-L-alanyl-D-glutamyl-6-carboxy-L-lysyl-D-alanyl-D-alanine + di-trans,poly-cis-Undecaprenyl phosphate => Undecaprenyl-diphospho-N-acetylmuramoyl-L-alanyl-D-glutamyl-meso-2,6-diaminopimeloyl-D-alanyl-D-alanine. UDP-N-acetylmuramoyl-L-alanyl-D-glutamyl-6-carboxy-L-lysyl-D-alanyl-D-alanine + di-trans,poly-cis-Undecaprenyl phosphate <=> UMP + Undecaprenyl-diphospho-N-acetylmuramoyl-L-alanyl-D-glutamyl-meso-2,6-diaminopimeloyl-D-alanyl-D-alanine (R05630, EC 2.7.8.13). Catalysed by phospho-N-acetylmuramoyl-pentapeptide-transferase: mraY.
Undecaprenyl-diphospho-N-acetylmuramoyl-L-alanyl-D-glutamyl-meso-2,6-diaminopimeloyl-D-alanyl-D-alanine => Undecaprenyl-diphospho-N-acetylmuramoyl-(N-acetylglucosamine)-L-alanyl-D-glutamyl-meso-2,6-diaminopimeloyl-D-alanyl-D-alanine. Undecaprenyl-diphospho-N-acetylmuramoyl-L-alanyl-D-glutamyl-meso-2,6-diaminopimeloyl-D-alanyl-D-alanine + UDP-N-acetyl-alpha-D-glucosamine <=> Undecaprenyl-diphospho-N-acetylmuramoyl-(N-acetylglucosamine)-L-alanyl-D-glutamyl-meso-2,6-diaminopimeloyl-D-alanyl-D-alanine + UDP (R05032, EC 2.4.1.227). Catalysed by UDP-N-acetylglucosamine--N-acetylmuramyl-(pentapeptide) pyrophosphoryl-undecaprenol N-acetylglucosamine transferase: murG.
UDP-N-acetyl-3-(1-carboxyvinyl)-D-glucosamine => UDP-N-acetylmuramate. UDP-N-acetylmuramate + NADP+ <=> UDP-N-acetyl-3-(1-carboxyvinyl)-D-glucosamine + NADPH + H+ (R03192, EC 1.3.1.98). Catalysed by UDP-N-acetylmuramate dehydrogenase: murB.
D-Alanine <=> D-Alanyl-D-alanine. ATP + 2 D-Alanine <=> ADP + Orthophosphate + D-Alanyl-D-alanine (R01150, EC 6.3.2.4). Catalysed by D-alanine-D-alanine ligase: ddlB (XM1_1508).
trans,trans-Farnesyl diphosphate => di-trans,poly-cis-Undecaprenyl diphosphate. trans,trans-Farnesyl diphosphate + 8 Isopentenyl diphosphate <=> di-trans,poly-cis-Undecaprenyl diphosphate + 8 Diphosphate (R06447, EC 2.5.1.31). Catalysed by undecaprenyl diphosphate synthase: ispU (XM1_3231).
di-trans,poly-cis-Undecaprenyl diphosphate => di-trans,poly-cis-Undecaprenyl phosphate. di-trans,poly-cis-Undecaprenyl diphosphate + H2O <=> di-trans,poly-cis-Undecaprenyl phosphate + Orthophosphate (R05627, EC 3.6.1.27). Catalysed by undecaprenyl-diphosphatase: uppP1 (XM1_1291), bacA (XM1_3960).

Other genes on the map:
mrcA (XM1_4147): Penicillin-binding protein 1A [K05366; EC 2.4.99.28, 3.4.16.4]
XM1_0156: putative penicillin-binding protein [K05366; EC 2.4.99.28, 3.4.16.4]
mrdA (XM1_4390): Cell division protein FtsI/penicillin-binding protein 2 [K05515; EC 3.4.16.4]
ftsI (XM1_1517): division-specific transpeptidase, penicillin-binding protein(Penicillin-binding protein, dimerisation domain,79-255;Beta-lactamase/transpeptidase-like, 225-559) [K03587; EC 3.4.16.4]
dacC (XM1_3206): D-alanyl-D-alanine carboxypeptidase [K07258; EC 3.4.16.4]
